Organism: Zea mays CML277
Source: MaizeGDB_E2P2_CML277 E2P2 pathway table (computationally predicted pathway/genome database)

Reactions in order:
1. thymine + NADPH + H+ => 5,6-dihydrothymine + NADP+ (EC 1.3.1.2)
   no enzyme is linked to this step in the database
2. 5,6-dihydrothymine + H2O => 3-(carbamoylamino)-2-methylpropanoate + H+ (EC 3.5.2.2)
   enzyme: dihydropyrimidinase, encoded by Zm00024ab152800, Zm00024ab258020, Zm00024ab385020
3. 3-(carbamoylamino)-2-methylpropanoate + H2O + 2 H+ => (R)-3-amino-2-methylpropanoate + ammonium + CO2 (EC 3.5.1.6)
   enzyme: beta-ureidopropionase, encoded by Zm00024ab328280

Genes (4): Zm00024ab152800, Zm00024ab258020, Zm00024ab385020, Zm00024ab328280

This is the pathway thymine degradation

Identifier: PWY-6430
Synonyms: uracil degradation (reductive)
Pathway class: Pyrimidine Nucleobase Degradation
Linked pathways: thymine -> pyrimidine deoxyribonucleosides degradation
Evidence in the reference record: computational

Summary (from the reference record of this pathway):
General Background Pyrimidines can be catabolized through three different pathways. The best characterized is the reductive pathway (this pathway and uracil degradation II (reductive)) in which pyrimidines are reduced toβ-amino acids, CO2 and ammonia. The pathway is found in mammals, plants, some fungi and microorganisms [PMID 13428755, 13416173, 16656066, 16655478, 10656811]. The oxidative pathway (see uracil degradation I (oxidative)) is only found in a few bacterial species and has not been characterized nearly as well. In it uracil is converted to urea and malonate via barbiturate [PMID 12981104, 14955523]. A third pathway has recently been discovered in E. coli and other bacteria, but has not been characterized yet [PMID 16540542]. About This Pathway Some bacterial species are known to catabolize pyrimidines via a reductive pathway leading to the production of β-amino acids. The reductive pathway has been observed in various microorganisms including Clostridium uracilicum [PMID 13416173, 13416174], Acidovorax facilis [PMID 4986615], Escherichia coli B [PMID 3553866], Pseudomonas aeruginosa [PMID 1903745], Ralstonia pickettii [PMID 7710277], Pseudomonas stutzeri, Pseudomonas putida [PMID 11759049], Burkholderia cepacia, Salmonella enterica enterica serovar Typhimurium [PMID 3926948] and Brevibacillus agri [PMID 12670488]. The reductive pathway of thymine is essentially the same in mammalian tissues [PMID 12981074, 13428755]. The product of the pathway, (R)-3-amino-2-methylpropanoate, is is a non-protein amino acid [PMID 4841987]. The stereoisomer of this compound, (S)-3-amino-2-methylpropanoate, is produced via the degradation of L-valine (see valine degradation I). While the (S) isomer is reabsorbed into the plasma, the (R) isomer is eliminated in urine [PMID 4841987, 6945923]. The pathway proceeds in three sequential enzymatic steps. The first enzyme is (NADP)-dependent dihydropyrimidine dehydrogenase (EC 1.3.1.2), which catalyzes the reversible reduction of both uracil and thymine to 5,6-dihydrouracil and 5,6-dihydrothymine, respectively. The second enzyme, dihydropyrimidinase (EC 3.5.2.2) performs reversible hydrolytic ring-opening of 5,6-dihydrouracil and 5,6-dihydrothymine to 3-ureidopropionate and 3-ureido-isobutyrate, respectively. Finally, 3-amino-isobutyrate synthase / β-alanine synthase (EC 3.5.1.6) catalyzes the irreversible hydrolysis of 3-ureidopropionate and 3-ureido-isobutyrate to β-alanine and 3-amino-isobutyrate, respectively, in a reaction that produces ammonium and carbon dioxide.
